Pathway: Tyrosine metabolism - Pontibacter sp. SGAir0037
KEGG pathway pont00350
Organism: Pontibacter sp. SGAir0037 (Prokaryotes > Bacteria > Bacteroidota > Pontibacter)
The steps and any description are KEGG's general ones. This genome's genes are matched to them by orthology.
Only part of this genome's gene assignments is listed here.
Class: Metabolism > Amino acid metabolism

[Tyrosine degradation, tyrosine => homogentisate (module M00044, partly present)]
(1) L-Tyrosine <=> 3-(4-Hydroxyphenyl)pyruvate. L-Tyrosine + 2-Oxoglutarate <=> 3-(4-Hydroxyphenyl)pyruvate + L-Glutamate (R00734, EC 2.6.1.1). Catalysed by aspartate aminotransferase: C1N53_04900, C1N53_18925.
(2) 3-(4-Hydroxyphenyl)pyruvate => Homogentisate. 3-(4-Hydroxyphenyl)pyruvate + Oxygen <=> Homogentisate + CO2 (R02521, EC 1.13.11.27). Catalysed by 4-hydroxyphenylpyruvate dioxygenase: hppD (C1N53_01805).
(3) Homogentisate => 4-Maleylacetoacetate. Homogentisate + Oxygen <=> 4-Maleylacetoacetate (R02519, EC 1.13.11.5). Catalysed by homogentisate 1,2-dioxygenase: C1N53_18950.
(4) 4-Maleylacetoacetate => 4-Fumarylacetoacetate. Reaction R03181.
(5) 4-Fumarylacetoacetate => Acetoacetate + Fumarate. Acetoacetate + Fumarate <=> 4-Fumarylacetoacetate + H2O (R01364, EC 3.7.1.2). Catalysed by fumarylacetoacetase: fahA (C1N53_00510).
